Organism: Prosthecochloris vibrioformis. Proteins placed by automatic annotation (unreviewed entries).

Sub-pathway: L-serine from 3-phospho-D-glycerate
Step 3 of 3: phosphoserine phosphatase (EC 3.1.3.3). Genes: serB (FGF68_07805, A0A5C4RZL7)
  O-phospho-L-serine + H2O = L-serine + phosphate [RHEA:21208]
  O-phospho-D-serine + H2O = D-serine + phosphate [RHEA:24873]

Pathway: L-serine biosynthesis (amino-acid biosynthesis) in Prosthecochloris vibrioformis.
